Cholesterol metabolism in Monopterus albus

Class: Steroid metabolism. Proteins placed by automatic annotation (unreviewed entries).

Member. Genes: ENSMALG00000001397.1 (A0A3Q3ID39), ENSMALG00000001427.1 (A0A3Q3INF7)
  cholesterol(in) = cholesterol(out) [RHEA:39747]
Member: adrenodoxin-NADP(+) reductase (EC 1.18.1.6). Genes: ENSMALG00000011284.1 (A0A3Q3JH93)
  2 reduced [adrenodoxin] + NADP(+) + H(+) = 2 oxidized [adrenodoxin] + NADPH [RHEA:42312]
Member: glucosylceramidase (EC 3.2.1.45); galactosylceramidase (EC 3.2.1.46). Genes: ENSMALG00000000075.1 (A0A3Q3IIL3)
  a beta-D-galactosyl-(1<->1')-N-acylsphing-4-enine + cholesterol = cholesteryl 3-beta-D-galactoside + an N-acylsphing-4-enine [RHEA:70235]
  1-(beta-D-galactosyl)-N-dodecanoylsphing-4-enine + cholesterol = cholesteryl 3-beta-D-galactoside + N-dodecanoylsphing-4-enine [RHEA:70255]
  beta-D-glucosyl-N-(9Z-octadecenoyl)-sphing-4E-enine + cholesterol = N-(9Z-octadecenoyl)-sphing-4-enine + cholesteryl 3-beta-D-glucoside [RHEA:58324]
  a beta-D-glucosyl-(1<->1')-N-acylsphing-4-enine + H2O = an N-acylsphing-4-enine + D-glucose [RHEA:13269]
  cholesteryl 3-beta-D-glucoside + H2O = cholesterol + D-glucose [RHEA:11956]
  a beta-D-galactosyl-(1<->1')-N-acylsphing-4-enine + H2O = D-galactose + an N-acylsphing-4-enine [RHEA:14297]
  a beta-D-glucosyl-(1<->1')-N-acylsphing-4-enine + cholesterol = cholesteryl 3-beta-D-glucoside + an N-acylsphing-4-enine [RHEA:58264]
  beta-D-xylosyl-(1<->1')-N-(9Z-octadecenoyl)-sphing-4-enine + cholesterol = cholesteryl 3-beta-D-xyloside + N-(9Z-octadecenoyl)-sphing-4-enine [RHEA:70251]
  beta-D-glucosyl-(1<->1)-N-octadecanoylsphing-4-enine + cholesterol = cholesteryl 3-beta-D-glucoside + N-octadecanoylsphing-4-enine [RHEA:70311]
  beta-D-glucosyl-N-octanoylsphing-4E-enine + cholesterol = N-octanoylsphing-4-enine + cholesteryl 3-beta-D-glucoside [RHEA:70303]
  beta-D-glucosyl-(1<->1')-N-(15Z-tetracosenoyl)-sphing-4-enine + cholesterol = N-(15Z-tetracosenoyl)-sphing-4-enine + cholesteryl 3-beta-D-glucoside [RHEA:70315]
  beta-D-glucosyl-N-dodecanoylsphing-4-enine + cholesterol = N-dodecanoylsphing-4-enine + cholesteryl 3-beta-D-glucoside [RHEA:70307]
  a beta-D-xylosyl-(1<->1')-N-acylsphing-4-enine + cholesterol = cholesteryl 3-beta-D-xyloside + an N-acylsphing-4-enine [RHEA:70239]
